Organism: Montanilutibacter psychrotolerans. Proteins placed by automatic annotation (unreviewed entries).

Member: anhydro-N-acetylmuramic acid kinase (EC 2.7.1.170). Genes: anmK (EER27_11105, A0A3M8SZD2)
  1,6-anhydro-N-acetyl-beta-muramate + ATP + H2O = N-acetyl-D-muramate 6-phosphate + ADP + H(+) [RHEA:24952]

Pathway: 1,6-anhydro-N-acetylmuramate degradation (amino-sugar metabolism) in Montanilutibacter psychrotolerans.
